Organism: Elaeis guineensis
Source: MapMan bin assignment (PLAZA 5.0)

Genes assigned to this bin (5):
p5.00_sc00004_p0144, p5.00_sc00017_p0290, p5.00_sc00076_p0088, p5.00_sc00044_p0050, p5.00_sc00130_p0042

MapMan bin: Protein biosynthesis > ribosome biogenesis > large ribosomal subunit (LSU) > LSU proteome > component RPL23
Identifier: 17.1.2.1.23
Parent bin: Protein biosynthesis > ribosome biogenesis > large ribosomal subunit (LSU) > LSU proteome
